# Bacterial secretion system - Lactobacillus amylovorus 30SC
KEGG pathway lai03070
Organism: Lactobacillus amylovorus 30SC (Prokaryotes > Bacteria > Bacilli > Lactobacillus)
Projected from a reference pathway through KEGG orthologs, so not all of it need apply to this organism.
Class: Environmental Information Processing > Membrane transport

[Genes]
secE (LAC30SC_01765): preprotein translocase subunit SecE [K03073]
secG (LAC30SC_02310): preprotein translocase subunit SecG [K03075]
secY (LAC30SC_01525): preprotein translocase subunit SecY [K03076]
LAC30SC_02095: preprotein translocase subunit YajC [K03210]
LAC30SC_08260: hypothetical protein [K03217]
LAC30SC_10680: stage III sporulation protein J [K03217]
secA (LAC30SC_03365): preprotein translocase subunit SecA [K03070; EC 7.4.2.8]
LAC30SC_07270: signal recognition particle-docking protein FtsY [K03110]
LAC30SC_07240: signal recognition particle protein [K03106; EC 3.6.5.4]
